A KEGG organism pathway
Organism: Granulicatella adiacens (Prokaryotes > Bacteria > Bacilli > Granulicatella)
Projected from a reference pathway through KEGG orthologs, so not all of it need apply to this organism.
Only part of this genome's gene assignments is listed here.

Reaction sequence 1
Step 1: L-Serine => O-Acetyl-L-serine. L-Serine + Acetyl-CoA <=> O-Acetyl-L-serine + CoA (R00586, EC 2.3.1.30). Catalysed by serine O-acetyltransferase: cysE (K8O88_04085).
Step 2: O-Acetyl-L-serine + Hydrogen sulfide => L-Cysteine. O-Acetyl-L-serine + Hydrogen sulfide <=> L-Cysteine + Acetate (R00897, EC 2.5.1.47). Catalysed by cysteine synthase: cysK (K8O88_06435).

Further reactions
* 3'-Phosphoadenylyl sulfate => Adenylyl sulfate. 3'-Phosphoadenylyl sulfate + H2O <=> Adenylyl sulfate + Orthophosphate (R00508, EC 3.1.3.7). Catalysed by bifunctional oligoribonuclease and PAP phosphatase NrnA: K8O88_09310, K8O88_09315.

Name of this pathway: Sulfur metabolism - Granulicatella adiacens
KEGG pathway gad00920
Class: Metabolism > Energy metabolism

Sulfur is an essential element for life and the metabolism of organic sulfur compounds plays an important role in the global sulfur cycle. Sulfur occurs in various oxidation states ranging from +6 in sulfate to -2 in sulfide (H2S). Sulfate reduction can occur in both an energy consuming assimilatory pathway and an energy producing dissimilatory pathway. The assimilatory pathway, which is found in a wide range of organisms, produces reduced sulfur compounds for the biosynthesis of S-containing amino acids and does not lead to direct excretion of sulfide. In the dissimilatory pathway, which is restricted to obligatory anaerobic bacterial and archaeal lineages, sulfate (or sulfur) is the terminal electron acceptor of the respiratory chain producing large quantities of inorganic sulfide. Both pathways start from the activation of sulfate by reaction with ATP to form adenylyl sulfate (APS). In the assimilatory pathway APS is converted to 3'-phosphoadenylyl sulfate (PAPS) and then reduced to sulfite, and sulfite is further reduced to sulfide by the assimilatory sulfite reductase. In the dissimilatory pathway APS is directly reduced to sulfite, and sulfite is further reduced to sulfide by the dissimilatory sulfite reductase. The capacity for oxidation of sulfur is quite widespread among bacteria and archaea, comprising phototrophs and chemolithoautotrophs. The SOX (sulfur-oxidation) system is a well-known sulfur oxidation pathway and is found in both photosynthetic and non-photosynthetic sulfur-oxidizing bacteria. Green sulfur bacteria and purple sulfur bacteria carry out anoxygenic photosynthesis with reduced sulfur compounds such as sulfide and elemental sulfur, as well as thiosulfate (in some species with the SOX system), as the electron donor for photoautotrophic growth. In some chemolithoautotrophic sulfur oxidizers (such as Thiobacillus denitrificans), it has been suggested that dissimilatory sulfur reduction enzymes operate in the reverse direction, forming a sulfur oxidation pathway from sulfite to APS and then to sulfate.

Modules complete in this genome
* Cysteine biosynthesis, serine => cysteine (M00021)
